Organism: Amphritea opalescens. Proteins placed by automatic annotation (unreviewed entries).

Sub-pathway: (R)-pantoate from 3-methyl-2-oxobutanoate
Step 1 of 2: 3-methyl-2-oxobutanoate hydroxymethyltransferase (EC 2.1.2.11). Genes: panB (EH243_16255, A0A430KMF5)
  (6R)-5,10-methylene-5,6,7,8-tetrahydrofolate + 3-methyl-2-oxobutanoate + H2O = 2-dehydropantoate + (6S)-5,6,7,8-tetrahydrofolate [RHEA:11824]
Step 2 of 2: 2-dehydropantoate 2-reductase (EC 1.1.1.169). Genes: EH243_12795 (A0A430KPD6), EH243_09390 (A0A430KQZ5), EH243_09690 (A0A430KR26), EH243_07320 (A0A430KSC6)
  (R)-pantoate + NADP(+) = 2-dehydropantoate + NADPH + H(+) [RHEA:16233]

Sub-pathway: beta-alanine from L-aspartate
Step 1 of 1: aspartate 1-decarboxylase (EC 4.1.1.11). Genes: panD (EH243_01870, A0A430KW41)
  L-aspartate + H(+) = beta-alanine + CO2 [RHEA:19497]

Sub-pathway: (R)-pantothenate from (R)-pantoate and beta-alanine
Step 1 of 1: pantoate--beta-alanine ligase (AMP-forming) (EC 6.3.2.1). Genes: panC (EH243_16260, A0A430KMI0)
  (R)-pantoate + beta-alanine + ATP = (R)-pantothenate + AMP + diphosphate + H(+) [RHEA:10912]

Pathway: (R)-pantothenate biosynthesis (cofactor biosynthesis) in Amphritea opalescens.
